L-serine biosynthesis in Thauera phenylacetica B4P

Class: Amino-acid biosynthesis. Proteins placed by automatic annotation (unreviewed entries).

Sub-pathway: L-serine from 3-phospho-D-glycerate
Step 2 of 3: phosphoserine transaminase (EC 2.6.1.52). Genes: serC (C667_09553, N6ZYU8)
  O-phospho-L-serine + 2-oxoglutarate = 3-phosphooxypyruvate + L-glutamate [RHEA:14329]
  4-(phosphooxy)-L-threonine + 2-oxoglutarate = (R)-3-hydroxy-2-oxo-4-phosphooxybutanoate + L-glutamate [RHEA:16573]
Step 3 of 3: phosphoserine phosphatase (EC 3.1.3.3). Genes: C667_01683 (N6YX31)
  O-phospho-D-serine + H2O = D-serine + phosphate [RHEA:24873]
  O-phospho-L-serine + H2O = L-serine + phosphate [RHEA:21208]
